Propanoate metabolism - Geomonas diazotrophica
KEGG pathway gnt00640
Organism: Geomonas diazotrophica (Prokaryotes > Bacteria > Thermodesulfobacteriota > Geomonas)
Genes are placed on KEGG's reference pathway by orthology. The organism may not use every step.
Class: Metabolism > Carbohydrate metabolism

Propanoyl-CoA metabolism, propanoyl-CoA => succinyl-CoA (module M00741, partly present)
1. Propanoyl-CoA => (S)-Methylmalonyl-CoA. Reaction R01859. No gene is listed for this step.
2. (S)-Methylmalonyl-CoA <=> (R)-Methylmalonyl-CoA. (R)-Methylmalonyl-CoA <=> (S)-Methylmalonyl-CoA (R02765, EC 5.1.99.1). Catalysed by methylmalonyl-CoA/ethylmalonyl-CoA epimerase: mce (KP003_01695).
3. (R)-Methylmalonyl-CoA <=> Succinyl-CoA (R00833, EC 5.4.99.2). Catalysed by methylmalonyl-CoA mutase, N-terminal domain: KP003_01700; methylmalonyl-CoA mutase, C-terminal domain: KP003_06755.

Further reactions
* Propanoyl-CoA <=> Propenoyl-CoA. Electron-transferring flavoprotein + Propanoyl-CoA <=> Reduced electron-transferring flavoprotein + Propenoyl-CoA (R04432, EC 1.3.8.1). Catalysed by butyryl-CoA dehydrogenase: KP003_12420, KP003_12440.
* (Z)-But-2-ene-1,2,3-tricarboxylate <=> (2S,3R)-3-Hydroxybutane-1,2,3-tricarboxylate. (2S,3R)-3-Hydroxybutane-1,2,3-tricarboxylate <=> (Z)-But-2-ene-1,2,3-tricarboxylate + H2O (R04425, EC 4.2.1.99). Catalysed by aconitate hydratase 2 / 2-methylisocitrate dehydratase: acnB (KP003_13105); aconitate hydratase A / 2-methylisocitrate dehydratase: acnA (KP003_09230), KP003_09675.
* Propanoyl-CoA <=> Propionyladenylate. Propionyladenylate + CoA <=> AMP + Propanoyl-CoA (R00926, EC 6.2.1.1). Catalysed by acetyl-CoA synthetase: KP003_16380.
* Propionyladenylate <=> Propanoate. ATP + Propanoate <=> Diphosphate + Propionyladenylate (R01354, EC 6.2.1.1). Catalysed by acetyl-CoA synthetase: KP003_16380.
* Propanoyl phosphate <=> Propanoyl-CoA. Propanoyl-CoA + Orthophosphate <=> Propanoyl phosphate + CoA (R00921, EC 2.3.1.8). Catalysed by phosphate acetyltransferase: pta (KP003_09760).
* Enzyme N6-(dihydrolipoyl)lysine => Enzyme N6-(lipoyl)lysine. Enzyme N6-(dihydrolipoyl)lysine + NAD+ <=> Enzyme N6-(lipoyl)lysine + NADH + H+ (R07618, EC 1.8.1.4). Catalysed by dihydrolipoyl dehydrogenase: lpdA (KP003_02460).
* Propanoate <=> Propanoyl phosphate. ATP + Propanoate <=> ADP + Propanoyl phosphate (R01353, EC 2.7.2.1). Catalysed by acetate kinase: KP003_00475, KP003_09765.
* Propenoyl-CoA => Propanoyl-CoA. Propanoyl-CoA + NADP+ <=> Propenoyl-CoA + NADPH + H+ (R00919, EC 1.3.1.-). Catalysed by acrylyl-CoA reductase (NADPH): KP003_17660.
* beta-Alanine <=> 3-Oxopropanoate. beta-Alanine + 2-Oxoglutarate <=> 3-Oxopropanoate + L-Glutamate (R00908, EC 2.6.1.19). Catalysed by 4-aminobutyrate aminotransferase: KP003_04715; 4-aminobutyrate aminotransferase / (S)-3-amino-2-methylpropionate transaminase / 5-aminovalerate transaminase: gabT (KP003_00260).
* Acetyl-CoA => Malonyl-CoA. ATP + Acetyl-CoA + HCO3- <=> ADP + Orthophosphate + Malonyl-CoA (R00742, EC 6.4.1.2). Catalysed by acetyl-CoA carboxylase, biotin carboxylase subunit: accC (KP003_11840); acetyl-CoA carboxylase carboxyl transferase subunit alpha: KP003_04880; acetyl-CoA carboxylase carboxyl transferase subunit beta: accD (KP003_03600); acetyl-CoA carboxylase biotin carboxyl carrier protein: accB (KP003_11845).
* Malonyl-CoA <=> Acetyl-CoA. Malonyl-CoA + Pyruvate <=> Acetyl-CoA + Oxaloacetate (R00353, EC 2.1.3.1). Catalysed by methylmalonyl-CoA carboxyltransferase 5S subunit: KP003_00415.
* (S)-Methylmalonyl-CoA => Propanoyl-CoA. (S)-Methylmalonyl-CoA <=> Propanoyl-CoA + CO2 (R00923, EC 4.1.1.-). Catalysed by methylmalonyl-CoA decarboxylase: scpB (KP003_02340).
* (S)-Methylmalonyl-CoA <=> Propanoyl-CoA. (S)-Methylmalonyl-CoA + Pyruvate <=> Propanoyl-CoA + Oxaloacetate (R00930, EC 2.1.3.1). Catalysed by methylmalonyl-CoA carboxyltransferase 5S subunit: KP003_00415.
* Succinate <=> Succinyl-CoA. ATP + Succinate + CoA <=> ADP + Orthophosphate + Succinyl-CoA (R00405, EC 6.2.1.5). Catalysed by succinyl-CoA synthetase alpha subunit: sucD (KP003_04120), sucD (KP003_21150); succinyl-CoA synthetase beta subunit: sucC (KP003_04115), sucC (KP003_21155).
